Organism: Paramixta manurensis. Proteins placed by automatic annotation (unreviewed entries).

Sub-pathway: pyridoxal 5'-phosphate from pyridoxal
Step 1 of 1: pyridoxal kinase (EC 2.7.1.35). Genes: pdxY (PMPD1_2121, A0A6M8UF27)
  pyridoxal + ATP = pyridoxal 5'-phosphate + ADP + H(+) [RHEA:10224]

Sub-pathway: pyridoxal 5'-phosphate from pyridoxine 5'-phosphate
Step 1 of 1: pyridoxal 5'-phosphate synthase (EC 1.4.3.5). Genes: pdxH (PMPD1_2119, A0A6M8U8S3)
  pyridoxine 5'-phosphate + O2 = pyridoxal 5'-phosphate + H2O2 [RHEA:15149]
  pyridoxamine 5'-phosphate + O2 + H2O = pyridoxal 5'-phosphate + H2O2 + NH4(+) [RHEA:15817]

Pathway: pyridoxal 5'-phosphate salvage (cofactor metabolism) in Paramixta manurensis.
